Chlorophyll biosynthesis in Arachis hypogaea

Class: Porphyrin-containing compound metabolism. Proteins placed by automatic annotation (unreviewed entries).

Member: protochlorophyllide reductase (EC 1.3.1.33). Genes: Ahy_B03g066384 (A0A445A3V0), Ahy_A08g040226 (A0A445BZ81), Ahy_A03g014818 (A0A445DYM5)
  chlorophyllide a + NADP(+) = protochlorophyllide a + NADPH + H(+) [RHEA:11132]
Member: magnesium chelatase (EC 6.6.1.1). Genes: Ahy_B10g101147 (A0A444WYZ1), Ahy_B05g078844 (A0A444Z863), Ahy_A10g051160 (A0A445BBT0), Ahy_A05g024740 (A0A445D6U9), Ahy_A03g011472 (A0A445DQT9)
  protoporphyrin IX + Mg(2+) + ATP + H2O = Mg-protoporphyrin IX + ADP + phosphate + 3 H(+) [RHEA:13961]
Member: glutamate-1-semialdehyde 2,1-aminomutase (EC 5.4.3.8). Genes: Ahy_B06g079795 (A0A444YG97), Ahy_A06g026186 (A0A445CJQ6), Ahy_A03g016588 (A0A445E3R9)
  (S)-4-amino-5-oxopentanoate = 5-aminolevulinate [RHEA:14265]
Member: magnesium-protoporphyrin IX monomethyl ester (oxidative) cyclase (EC 1.14.13.81). Genes: Ahy_B06g083720 (A0A444YQ92), Ahy_A06g028816 (A0A445CRY0)
  Mg-protoporphyrin IX 13-monomethyl ester + 3 NADPH + 3 O2 + 2 H(+) = 3,8-divinyl protochlorophyllide a + 3 NADP(+) + 5 H2O [RHEA:33235]
Member: 3,8-divinyl protochlorophyllide a 8-vinyl-reductase (NADPH) (EC 1.3.1.75). Genes: Ahy_B10g105599 (A0A444X8G0), Ahy_A10g047590 (A0A445B319)
  protochlorophyllide a + NADP(+) = 3,8-divinyl protochlorophyllide a + NADPH + H(+) [RHEA:48884]
Other members. Genes: Ahy_B04g073671 (A0A444ZR15), Ahy_A04g018027 (A0A445DCP1)
